Pathway: Terpenoid backbone biosynthesis - Providencia stuartii MRSN 2154
KEGG pathway psi00900
Organism: Providencia stuartii MRSN 2154 (Prokaryotes > Bacteria > Enterobacteria > Providencia)
Genes are placed on KEGG's reference pathway by orthology. The organism may not use every step.
Class: Metabolism > Metabolism of terpenoids and polyketides

C5 isoprenoid biosynthesis, non-mevalonate pathway (module M00096, complete in this genome):
1) D-Glyceraldehyde 3-phosphate + Pyruvate <=> 1-Deoxy-D-xylulose 5-phosphate. Pyruvate + D-Glyceraldehyde 3-phosphate <=> 1-Deoxy-D-xylulose 5-phosphate + CO2 (R05636, EC 2.2.1.7). Catalysed by 1-deoxy-D-xylulose-5-phosphate synthase: S70_06865.
2) 1-Deoxy-D-xylulose 5-phosphate => 2-C-Methyl-D-erythritol 4-phosphate. 2-C-Methyl-D-erythritol 4-phosphate + NADP+ <=> 1-Deoxy-D-xylulose 5-phosphate + NADPH + H+ (R05688, EC 1.1.1.267). Catalysed by 1-deoxy-D-xylulose-5-phosphate reductoisomerase: S70_15035.
3) 2-C-Methyl-D-erythritol 4-phosphate => 4-(Cytidine 5'-diphospho)-2-C-methyl-D-erythritol. 2-C-Methyl-D-erythritol 4-phosphate + CTP <=> 4-(Cytidine 5'-diphospho)-2-C-methyl-D-erythritol + Diphosphate (R05633, EC 2.7.7.60). Catalysed by 2-C-methyl-D-erythritol 4-phosphate cytidylyltransferase: S70_05630.
4) 4-(Cytidine 5'-diphospho)-2-C-methyl-D-erythritol => 2-Phospho-4-(cytidine 5'-diphospho)-2-C-methyl-D-erythritol. 4-(Cytidine 5'-diphospho)-2-C-methyl-D-erythritol + ATP <=> 2-Phospho-4-(cytidine 5'-diphospho)-2-C-methyl-D-erythritol + ADP (R05634, EC 2.7.1.148). Catalysed by 4-diphosphocytidyl-2-C-methyl-D-erythritol kinase: ipk (S70_20055).
5) 2-Phospho-4-(cytidine 5'-diphospho)-2-C-methyl-D-erythritol => 2-C-Methyl-D-erythritol 2,4-cyclodiphosphate. 2-Phospho-4-(cytidine 5'-diphospho)-2-C-methyl-D-erythritol <=> 2-C-Methyl-D-erythritol 2,4-cyclodiphosphate + CMP (R05637, EC 4.6.1.12). Catalysed by 2-C-methyl-D-erythritol 2,4-cyclodiphosphate synthase: ispF (S70_05625).
6) 2-C-Methyl-D-erythritol 2,4-cyclodiphosphate => 1-Hydroxy-2-methyl-2-butenyl 4-diphosphate. 2-C-Methyl-D-erythritol 2,4-cyclodiphosphate + 2 Reduced ferredoxin <=> 1-Hydroxy-2-methyl-2-butenyl 4-diphosphate + H2O + 2 Oxidized ferredoxin (R08689, EC 1.17.7.1). Catalysed by (E)-4-hydroxy-3-methylbut-2-enyl-diphosphate synthase: ispG (S70_02940). Alternatively: 1-Hydroxy-2-methyl-2-butenyl 4-diphosphate + H2O + Oxidized flavodoxin <=> 2-C-Methyl-D-erythritol 2,4-cyclodiphosphate + Reduced flavodoxin (R10859, EC 1.17.7.3). Catalysed by (E)-4-hydroxy-3-methylbut-2-enyl-diphosphate synthase: ispG.
7) 1-Hydroxy-2-methyl-2-butenyl 4-diphosphate => Isopentenyl diphosphate. 1-Hydroxy-2-methyl-2-butenyl 4-diphosphate + 2 Reduced ferredoxin + 2 H+ <=> Isopentenyl diphosphate + 2 Oxidized ferredoxin + H2O (R05884, EC 1.17.7.4). Catalysed by 4-hydroxy-3-methylbut-2-en-1-yl diphosphate reductase: ispH (S70_07185).
8) Isopentenyl diphosphate <=> Dimethylallyl diphosphate (R01123, EC 5.3.3.2). Catalysed by isopentenyl-diphosphate Delta-isomerase: S70_07670.

C10-C20 isoprenoid biosynthesis, bacteria (module M00364, complete in this genome):
1) Dimethylallyl diphosphate + Isopentenyl diphosphate => Geranyl diphosphate. Dimethylallyl diphosphate + Isopentenyl diphosphate <=> Diphosphate + Geranyl diphosphate (R01658, EC 2.5.1.1). Catalysed by farnesyl diphosphate synthase: S70_06860.
2) Geranyl diphosphate + Isopentenyl diphosphate => trans,trans-Farnesyl diphosphate. Geranyl diphosphate + Isopentenyl diphosphate <=> Diphosphate + trans,trans-Farnesyl diphosphate (R02003, EC 2.5.1.10). Catalysed by farnesyl diphosphate synthase: S70_06860.
3) trans,trans-Farnesyl diphosphate + Isopentenyl diphosphate => Geranylgeranyl diphosphate. Reaction R02061. No gene is listed for this step.

Further reactions:
trans-Anhydromevalonate 5-phosphate => Isopentenyl phosphate. trans-Anhydromevalonate 5-phosphate <=> Isopentenyl phosphate + CO2 (R12895, EC 4.1.1.126). Catalysed by flavin prenyltransferase: S70_02495.
1-Hydroxy-2-methyl-2-butenyl 4-diphosphate => Dimethylallyl diphosphate. Dimethylallyl diphosphate + 2 Oxidized ferredoxin + H2O <=> 1-Hydroxy-2-methyl-2-butenyl 4-diphosphate + 2 Reduced ferredoxin + 2 H+ (R08210, EC 1.17.7.4). Catalysed by 4-hydroxy-3-methylbut-2-en-1-yl diphosphate reductase: ispH.
trans,trans-Farnesyl diphosphate => di-trans,poly-cis-Undecaprenyl diphosphate. trans,trans-Farnesyl diphosphate + 8 Isopentenyl diphosphate <=> di-trans,poly-cis-Undecaprenyl diphosphate + 8 Diphosphate (R06447, EC 2.5.1.31). Catalysed by undecaprenyl diphosphate synthase: S70_15040.
trans,trans-Farnesyl diphosphate => all-trans-Octaprenyl diphosphate. trans,trans-Farnesyl diphosphate + 5 Isopentenyl diphosphate <=> all-trans-Octaprenyl diphosphate + 5 Diphosphate (R09248, EC 2.5.1.90). Catalysed by octaprenyl-diphosphate synthase: S70_12100.

Modules complete in this genome:
C10-C20 isoprenoid biosynthesis, bacteria (M00364)
C5 isoprenoid biosynthesis, non-mevalonate pathway (M00096)
